Organism: Coffea canephora
Source: MapMan bin assignment (PLAZA 5.0)

Genes assigned to this bin (1):
- Cc07_g18900

MapMan bin: Cell cycle organisation > DNA replication > elongation > DNA polymerase delta complex > component POLD1
Identifier: 13.2.3.2.1
Parent bin: Cell cycle organisation > DNA replication > elongation > DNA polymerase delta complex
